A KEGG organism pathway
Organism: Melittangium boletus (Prokaryotes > Bacteria > Myxococcota > Melittangium)
Genes are placed on KEGG's reference pathway by orthology. The organism may not use every step.
Only part of this genome's gene assignments is listed here.

Genes:
- MEBOL_006869: isocitrate dehydrogenase [K00031; EC 1.1.1.42]
- MEBOL_007569: phytanoyl-CoA dioxygenase [K00477; EC 1.14.11.18]
- MEBOL_004473: oxidase [K00803; EC 2.5.1.26]
- MEBOL_002944: aminotransferase class V [K00830; EC 2.6.1.44, 2.6.1.45, 2.6.1.51]
- MEBOL_005714: mevalonate kinase [K00869; EC 2.7.1.36]
- MEBOL_007335: hydroxymethylglutaryl-CoA lyase [K01640; EC 4.1.3.4]
- MEBOL_000251: CoA-transferase [K01796; EC 5.1.99.4]
- MEBOL_002081: long-chain-fatty-acid--CoA ligase [K01897; EC 6.2.1.3]
- MEBOL_002622: long-chain-fatty-acid--CoA ligase [K01897; EC 6.2.1.3]
- MEBOL_005080: long-chain-fatty-acid--CoA ligase [K01897; EC 6.2.1.3]
- MEBOL_005809: long-chain-fatty-acid--CoA ligase [K01897; EC 6.2.1.3]
- MEBOL_006514: AMP-dependent synthetase [K01897; EC 6.2.1.3]
- MEBOL_008059: long-chain-fatty-acid--CoA ligase [K01897; EC 6.2.1.3]
- MEBOL_003978: NADH pyrophosphatase [K03426; EC 3.6.1.22]
- MEBOL_001391: hypothetical protein [K03781; EC 1.11.1.6]
- MEBOL_005479: hypothetical protein [K03781; EC 1.11.1.6]
- MEBOL_005618: catalase [K03781; EC 1.11.1.6]
- MEBOL_001648: superoxide dismutase [K04564; EC 1.15.1.1]
- MEBOL_007066: superoxide dismutase [K04565; EC 1.15.1.1]
- MEBOL_007611: Superoxide dismutase [Cu-Zn] precursor [K04565; EC 1.15.1.1]

Name of this pathway: Peroxisome - Melittangium boletus
KEGG pathway mbd04146
Class: Cellular Processes > Transport and catabolism
